Taurine biosynthesis in Crocuta crocuta

Class: Organosulfur biosynthesis. Proteins placed by automatic annotation (unreviewed entries).

Sub-pathway: hypotaurine from L-cysteine
Step 1 of 2: cysteine dioxygenase (EC 1.13.11.20). Genes: Cdo1 (FOF47_R12417, A0A6G1AAE7)
  L-cysteine + O2 = 3-sulfino-L-alanine + H(+) [RHEA:20441]
